One subsystem of KBase model GCF_000069025.1, a genome-scale metabolic model of Halobacterium salinarum R1: 10 reactions.
The model file names no subsystems; reactions are grouped by the subsystem or pathway that their identifiers have in BiGG, VMH, KEGG or MetaCyc, so a group may be only a fragment of its pathway.

1. LPS heptose kinase I (LPS core synthesis)
   ATP + heptosyl-heptosyl-kdo2-lipidA => ADP + 4 H+ + phospho-heptosyl-heptosyl-kdo2-lipidA  (cytosol)

2. heptosyltransferase III (LPS core synthesis)
   ADP-L-glycero-D-manno-heptose + phospho-heptosyl-heptosyl-kdo2-lipidA => ADP + heptosyl-phospho-heptosyl-heptosyl-kdo2-lipidA  (cytosol)

3. LPS heptose kinase II (LPS core synthesis)
   ATP + heptosyl-phospho-heptosyl-heptosyl-kdo2-lipidA => ADP + H+ + phospho-heptosyl-phospho-heptosyl-heptosyl-kdo2-lipidA  (cytosol)

4. 3-deoxy-D-manno-octulosonic acid transferase III (LPS core biosynthesis)
   CMP-KDO + phospho-heptosyl-phospho-heptosyl-heptosyl-kdo2-lipidA => CMP + H+ + kdo-phospho-heptosyl-phospho-heptosyl-heptosyl-kdo2-lipidA  (cytosol)

5. rhamnosyltransferase I (LPS core biosynthesis)
   4 H+ + dTDP-rhamnose + kdo-phospho-heptosyl-phospho-heptosyl-heptosyl-kdo2-lipidA => dTDP + inner core oligosaccharide lipid A  (cytosol)

6. glucosyltransferase I (LPS core synthesis)
   UDP-glucose + inner core oligosaccharide lipid A => UDP + 4 H+ + glucosyl-inner core oligosaccharide lipid A  (cytosol)

7. galactosyltransferase I (LPS core synthesis)
   UDP-glucose + glucosyl-inner core oligosaccharide lipid A => UDP + galactosyl-glucosyl-inner core oligosaccharide lipid A  (cytosol)

8. glucosyltransferase II (LPS core synthesis)
   UDP-glucose + galactosyl-glucosyl-inner core oligosaccharide lipid A => UDP + glucosyl-galactosyl-glucosyl-inner core oligosaccharide lipid A  (cytosol)

9. glucosyltransferase III (LPS core synthesis)
   UDP-glucose + glucosyl-galactosyl-glucosyl-inner core oligosaccharide lipid A => UDP + glucosyl-glucosyl-galactosyl-glucosyl-inner core oligosaccharide lipid A  (cytosol)

10. heptosyltransferase IV (LPS core synthesis)
   ADP-L-glycero-D-manno-heptose + glucosyl-glucosyl-galactosyl-glucosyl-inner core oligosaccharide lipid A => ADP + core oligosaccharide lipid A  (cytosol)

Subsystem: Lipopolysaccharide Biosynthesis / Recycling